One subsystem of AGORA2 Blautia hydrogenotrophica ERR1022315, a genome-scale metabolic model of Blautia hydrogenotrophica ERR1022315, version 2.01: 13 reactions and 9 genes.

1. DCMP Deaminase, EC 3.5.4.12
   dCMP + Water + proton <=> dUMP + Ammonium  (cytosol)
   Genes: ERR1022315.contigs.RAST.CDS.2786
   Rhea 22927; KEGG R01663; MetaNetX MNXR97185

2. 5-Nucleotidase (dUMP), EC 3.1.3.5, 3.1.3.89
   dUMP + Water => Deoxyuridine + hydrogenphosphate  (cytosol)
   Genes: ERR1022315.contigs.RAST.CDS.2672 or ERR1022315.contigs.RAST.CDS.3143
   Rhea 29358; KEGG R02102; MetaNetX MNXR102028

3. Dihydropyrimidinase (5, 6-Dihydrouracil), EC 3.5.2.2
   5,6-dihydrouracil + Water => N-carbamoyl-beta-alaninate + proton  (cytosol)
   Genes: ERR1022315.contigs.RAST.CDS.2549
   Rhea 16124; KEGG R02269; MetaNetX MNXR97432

4. Dihydropyrimidinase (Dihydrothymine), EC 3.5.2.2
   5,6-dihydrothymine + Water => 3-Ureidoisobutyrate + proton  (cytosol)
   Genes: ERR1022315.contigs.RAST.CDS.2549
   MetaNetX MNXR97433

5. DUTP Diphosphatase, EC 3.6.1.-, 3.6.1.23, 3.6.1.9
   dUTP + Water => dUMP + proton + Diphosphate  (cytosol)
   Genes: ERR1022315.contigs.RAST.CDS.3262
   Rhea 10251; KEGG R02100; MetaNetX MNXR97822

6. 5-Nucleotidase (dCMP), EC 3.1.3.5, 3.1.3.89
   dCMP + Water => Deoxycytidine + hydrogenphosphate  (cytosol)
   Genes: ERR1022315.contigs.RAST.CDS.2672
   Rhea 29366; KEGG R01664; MetaNetX MNXR102033

7. Deoxycytidine Deaminase, EC 3.5.4.5
   Deoxycytidine + Water + proton => Deoxyuridine + Ammonium  (cytosol)
   Genes: ERR1022315.contigs.RAST.CDS.2817
   Rhea 13436; KEGG R02485; MetaNetX MNXR97207

8. 5-Nucleotidase (CMP), EC 3.1.3.5, 3.1.3.91
   CMP + Water => Cytidine + hydrogenphosphate  (cytosol)
   Genes: ERR1022315.contigs.RAST.CDS.2672
   Rhea 29370; KEGG R00511; MetaNetX MNXR102034

9. Cytidine Deaminase, EC 3.5.4.5
   Cytidine + Water + proton => Ammonium + Uridine  (cytosol)
   Genes: ERR1022315.contigs.RAST.CDS.2817
   Rhea 16072; KEGG R01878; MetaNetX MNXR97039

10. Pyrimidine-Nucleoside Phosphorylase (Uracil), EC 2.4.2.2, 2.4.2.3
   hydrogenphosphate + Uridine <=> alpha-D-Ribose 1-phosphate + uracil  (cytosol)
   Genes: ERR1022315.contigs.RAST.CDS.580 or ERR1022315.contigs.RAST.CDS.2816
   Rhea 24391; KEGG R01876; MetaNetX MNXR103377

11. 5-Nucleotidase (dTMP), EC 3.1.3.35, 3.1.3.5, 3.1.3.89
   dTMP + Water => hydrogenphosphate + Thymidine  (cytosol)
   Genes: ERR1022315.contigs.RAST.CDS.2672
   Rhea 11083; KEGG R01569; MetaNetX MNXR102035

12. P1,P4-Bis(5-nucleosyl)-tetraphosphate nucleotidohydrolase, EC 3.6.1.17
   Water + P1,P4-Bis(5-uridyl) tetraphosphate; UppppU <=> 2 proton + UMP + UTP  (cytosol)
   Genes: ERR1022315.contigs.RAST.CDS.899
   MetaNetX MNXR73713

13. 5-Nucleotidase (UMP), EC 3.1.3.5
   Water + UMP => hydrogenphosphate + Uridine  (cytosol)
   Genes: ERR1022315.contigs.RAST.CDS.2672
   Rhea 29362; KEGG R00963; MetaNetX MNXR102032

Genes: ERR1022315.contigs.RAST.CDS.2817, ERR1022315.contigs.RAST.CDS.2786, ERR1022315.contigs.RAST.CDS.2549, ERR1022315.contigs.RAST.CDS.3262, ERR1022315.contigs.RAST.CDS.2672, ERR1022315.contigs.RAST.CDS.3143, ERR1022315.contigs.RAST.CDS.580, ERR1022315.contigs.RAST.CDS.2816, ERR1022315.contigs.RAST.CDS.899

Subsystem: Pyrimidine catabolism